One subsystem of AGORA2 Nosocomiicoccus massiliensis NP2, a genome-scale metabolic model of Nosocomiicoccus massiliensis NP2, version 2.01: 3 reactions and 2 genes.
Reactions are grouped by the subsystem they have in other AGORA2 strains.

1. Aminobutyraldehyde Dehydrogenase, EC 1.2.1.-, 1.2.1.19, 1.2.1.3
   4-Aminobutanal + H2O + NAD+ => 4-Aminobutanoate + 2 H+ + NADH  (cytoplasm)
   Genes: TJ68_RS03350 or TJ68_RS01940
   Rhea 19108; KEGG R02549; MetaNetX MNXR95191

2. 4-Aminobutyraldehyde:nad[c]+ oxidoreductase, EC 1.2.1.3
   4-Aminobutanal + H2O + NADP+ <=> 4-Aminobutanoate + 2 H+ + NADPH  (cytoplasm)
   Genes: TJ68_RS03350 or TJ68_RS01940
   MetaNetX MNXR14923

3. Beta-Aminopropion Aldehyde:NAD+ Oxidoreductase
   beta-Aminopropion aldehyde + H2O + NAD+ => beta-alanine + 2 H+ + NADH  (cytoplasm)
   Genes: TJ68_RS03350 or TJ68_RS01940
   MetaNetX MNXR95891

Subsystem: Beta-alanine metabolism